Heme A biosynthesis in Sinorhizobium mexicanum

Class: Porphyrin-containing compound metabolism. Proteins placed by automatic annotation (unreviewed entries).

Sub-pathway: heme A from heme O
Step 1 of 1: heme a synthase (EC 1.17.99.9). Genes: ctaA (FKV68_06645, A0A859QBY5)
  Fe(II)-heme o + 2 A + H2O = Fe(II)-heme a + 2 AH2 [RHEA:63388]
